FAD biosynthesis in Ectothiorhodospira mobilis

Class: Cofactor biosynthesis. Proteins placed by automatic annotation (unreviewed entries).

Sub-pathway: FAD from FMN
Step 1 of 1: FAD synthase (EC 2.7.7.2); riboflavin kinase (EC 2.7.1.26). Genes: SAMN05421721_1161 (A0A1I4SEC8)
  FMN + ATP + H(+) = FAD + diphosphate [RHEA:17237]
  riboflavin + ATP = FMN + ADP + H(+) [RHEA:14357]
